# RNA degradation - Candidatus Tremblaya princeps PCVAL
KEGG pathway tpq03018
Organism: Candidatus Tremblaya princeps PCVAL (Prokaryotes > Bacteria > Betaproteobacteria > Tremblayella)
Derived from the reference map by orthology, which does not show that the pathway is active here.
Only part of this genome's gene assignments is listed here.
Class: Genetic Information Processing > Folding, sorting and degradation

Genes:
  dnaK (TCP_151): Chaperone protein dnaK [K04043]
  groEL (TCP_023): 60 kDa chaperonin [K04077; EC 5.6.1.7]
